Protein modification > acetylation > N-terminal acetylase (NatD)
Solanum lycopersicum, MapMan bin assignment (PLAZA 5.0)

Identifier: 18.2.4
Parent bin: Protein modification > acetylation

Genes assigned to this bin (1):
- LOC101267815 (uncharacterized LOC101267815)
